Tenacibaculum maritimum CCCM 085

Carbohydrate-active enzymes of this genome, by CAZy family (locus or protein name [GenBank protein]).
Taxonomy ID: 107401
Lineage: cellular organisms; Bacteria; Pseudomonadati; FCB group; Bacteroidota/Chlorobiota group; Bacteroidota; Flavobacteriia; Flavobacteriales; Flavobacteriaceae; Tenacibaculum
Glycoside Hydrolases (GH) in 14 proteins; GlycosylTransferases (GT) in 31 proteins; Polysaccharide Lyases (PL) in 1 proteins; Carbohydrate Esterases (CE) in 2 proteins; Carbohydrate-Binding Modules (CBM) in 9 proteins

GH3 (1): R5O09_03640 [XKW12753.1]
GH5 (2): R5O09_00425 [XKW12130.1]; R5O09_00425 [XKW12130.1]
GH18+CBM5+CBM73+GH18 (1): R5O09_01875 [XKW12407.1]
GH23 (2): R5O09_14035 [XKW11772.1]; R5O09_14035 [XKW11772.1]
GH23+CBM50+CBM50 (1): R5O09_08000 [XKW10619.1]
GH33+GH33 (1): R5O09_11230 [XKW11238.1]
GH73+CBM50 (1): R5O09_05650 [XKW13138.1]
GH99 (1): R5O09_02535 [XKW12537.1]
GH104 (2): R5O09_15355 [XKW12008.1]; R5O09_15355 [XKW12008.1]
GH113 (1): R5O09_10235 [XKW11044.1]
GH114 (2): R5O09_13950 [XKW11758.1]; R5O09_03660 [XKW12757.1]
GH166 (1): R5O09_06655 [XKW13323.1]
GH171 (1): R5O09_00945 [XKW12230.1]
GT2 (13): R5O09_01860 [XKW12404.1]; R5O09_09870 [XKW10973.1]; R5O09_10205 [XKW11038.1]; R5O09_05075 [XKW13026.1]; R5O09_00140 [XKW12074.1]; R5O09_00440 [XKW12133.1]; R5O09_09180 [XKW10840.1]; R5O09_09215 [XKW10847.1]; R5O09_10210 [XKW11039.1]; R5O09_10210 [XKW11039.1]; R5O09_13885 [XKW11745.1]; R5O09_09215 [XKW10847.1]; R5O09_13885 [XKW11745.1]
GT2+GT2 (1): R5O09_01490 [XKW12333.1]
GT4 (10): R5O09_03590 [XKW12743.1]; R5O09_06645 (PelF) [XKW13321.1]; R5O09_05070 [XKW13025.1]; R5O09_10040 [XKW11005.1]; R5O09_09190 [XKW10842.1]; R5O09_03585 [XKW12742.1]; R5O09_09200 [XKW10844.1]; R5O09_01555 (BshA) [XKW12346.1]; R5O09_13090 [XKW11594.1]; R5O09_13090 [XKW11594.1]
GT5 (1): R5O09_07820 (fragment) [XKW10584.1]
GT19 (1): R5O09_11740 (LpxB) [XKW11337.1]
GT28 (1): R5O09_06570 (MurG) [XKW13307.1]
GT30 (1): R5O09_07670 [XKW13512.1]
GT51 (2): R5O09_07980 [XKW10615.1]; R5O09_00480 (PbpC) [XKW12141.1]
GT119 (2): R5O09_06310 (RodA) [XKW13265.1]; R5O09_06575 [XKW13308.1]
GTnc (3): R5O09_00975 [XKW12235.1]; R5O09_00420 [XKW12129.1]; R5O09_05540 [XKW13118.1]
PL8 (1): R5O09_14595 [XKW11872.1]
CE11 (1): R5O09_01740 [XKW12382.1]
CE14 (1): R5O09_14400 (Bshb1) [XKW11834.1]
CBM5 (1): R5O09_00565 [XKW12158.1]
CBM32+CBM32 (1): R5O09_08435 [XKW10702.1]
CBM50 (3): R5O09_10310 [XKW11059.1]; R5O09_09755 (LysM) [XKW10950.1]; R5O09_09755 (LysM) [XKW10950.1]
CBM50+CBM50 (1): R5O09_01880 [XKW12408.1]